Organism: Niveispirillum cyanobacteriorum. Proteins placed by automatic annotation (unreviewed entries).

Sub-pathway: ADP-L-glycero-beta-D-manno-heptose from D-glycero-beta-D-manno-heptose 7-phosphate
Step 1 of 4: D-glycero-beta-D-manno-heptose-7-phosphate kinase (EC 2.7.1.167); D-glycero-beta-D-manno-heptose 1-phosphate adenylyltransferase (EC 2.7.7.70). Genes: hldE (C0V82_12395, A0A2K9NCT4)
  D-glycero-beta-D-manno-heptose 7-phosphate + ATP = D-glycero-beta-D-manno-heptose 1,7-bisphosphate + ADP + H(+) [RHEA:27473]
  D-glycero-beta-D-manno-heptose 1-phosphate + ATP + H(+) = ADP-D-glycero-beta-D-manno-heptose + diphosphate [RHEA:27465]
Step 4 of 4: ADP-glyceromanno-heptose 6-epimerase (EC 5.1.3.20). Genes: rfaD (C0V82_22275, A0A2K9NJ57)
  ADP-D-glycero-beta-D-manno-heptose = ADP-L-glycero-beta-D-manno-heptose [RHEA:17577]

Pathway: ADP-L-glycero-beta-D-manno-heptose biosynthesis (nucleotide-sugar biosynthesis) in Niveispirillum cyanobacteriorum.
